farnesylcysteine salvage pathway

Organism: Nelumbo nucifera
Source: SacredlotusCyc enzyme list, placed on PMN pathways by enzyme name (computationally predicted pathway/genome database)

Identifier: PWY-6577
Synonyms: farnesylcysteine detoxification pathway; (E,E)-farnesyl diphosphate biosynthesis II; all trans-farnesyl diphosphate biosynthesis II; farnesylcysteine from farnesylated protein salvage pathway
Pathway class: All-Trans-Farnesyl-PP-Biosynthesis; Detoxification
Evidence in the reference record: computational

Summary (from the reference record of this pathway):
Protein prenylation is an important regulatory modification that can often affect the ability of proteins to interact with membranes or other proteins. Through a series of successive reactions, prenylated proteins typically end up with a C-terminal cysteine residue bearing a farnesylcysteine or geranylgeranylcysteine methyl ester. Therefore, during the process of prenylated protein degradation, S-(2E,6E)-farnesyl-L-cysteine or all-trans-geranylgeranylcysteine are typically released [PMID 17425716, 19969520]. The pathway depicted here shows a way that these isoprenylcysteine compounds can be recycled for further use in the cell while preventing the accumulation of potentially dangerous substances. For instance, free S-(2E,6E)-farnesyl-L-cysteine can cause problems for cells by acting as a competitive inhibitor of regulatory isoprenylcysteine methyltransferases (ICMTs) that modify prenylated proteins [PMID 19969520]. And, 2-trans,-6-trans-farnesol can be toxic at high levels [PMID 10938345]. Meanwhile, (2E,6E)-farnesyl diphosphate is an important compound used for protein prenylation, sterol biosynthesis, and sesquiterpene biosynthesis [PMID 10557276]. Although this pathway has been hypothesized to occur in Arabidopsis thaliana col and other important enzymatic activities associated with the pathway have been detected in Nicotiana tabacum and Ipomoea batatas, there is no direct evidence for all of the enzymes present in the pathway in any one species. It is also unclear what other species this pathway is likely to exist in. Given the widespread occurence of prenylated proteins and biosynthetic pathways that utilize (2E,6E)-farnesyl diphosphate in the plant kingdom, numerous plant species may use this pathway. However, there are alternative mechanisms for metabolizing S-(2E,6E)-farnesyl-L-cysteine and farnesylcysteine methyl esters that depend on the activity of flavin-dependent monooxygenases or cysteine Β-lyases shown to exist in pigs and rats [PMID 8199308, 2318851] which may also exist in some plants. Yeast also certainly generate farnesylated proteins [PMID 1917931], but the fate of S-(2E,6E)-farnesyl-L-cysteine and farnesylcysteine methyl esters in fungi is unknown. Currently, there is no evidence for the existence of this pathway in prokaryotes. Interestingly, blocks in early steps in this pathway can affect biological processes that depend on protein prenylation. For instance, abscisic acid (ABA)-mediated signaling in Arabidopsis thaliana col involves the targeted methylation of the farnesylcysteine residue on prenylated proteins via isoprenylcysteine methyltransferases (ICMTs). Normal ABA signaling is disrupted when mutants with lowered farnesylcysteine lyase activity have elevated levels of free S-(2E,6E)-farnesyl-L-cysteine that acts as a competitive inhibitor of ICMTs [PMID 17425716, 19969520].

Steps:
1. S-(2E,6E)-farnesyl-L-cysteine + dioxygen + H2O => (2E,6E)-farnesal + L-cysteine + hydrogen peroxide (EC 1.8.3.6; RXN-11623)
   no enzyme is linked to this step in the database
2. (2E,6E)-farnesal + NADPH + H+ => (2E,6E)-farnesol + NADP+ (EC 1.1.1.216; FARNESOL-DEHYDROGENASE-RXN)
   no enzyme is linked to this step in the database
3. CTP + (2E,6E)-farnesol => CDP + (2E,6E)-farnesyl phosphate + H+ (EC 2.7.1.216; RXN-11625)
   enzyme: farnesol kinase, encoded by LOC104602694
4. (2E,6E)-farnesyl phosphate + CTP => (2E,6E)-farnesyl diphosphate + CDP (EC 2.7.4.32; RXN-11626)
   no enzyme is linked to this step in the database

Genes (1): LOC104602694
